DTTP biosynthesis in Streptomyces nigrescens

Class: Pyrimidine metabolism. Proteins placed by automatic annotation (unreviewed entries).

Member: thymidylate synthase (FAD) (EC 2.1.1.148). Genes: thyX (Sliba_21560, A0A640TD65)
  dUMP + (6R)-5,10-methylene-5,6,7,8-tetrahydrofolate + NADPH + H(+) = dTMP + (6S)-5,6,7,8-tetrahydrofolate + NADP(+) [RHEA:29043]
